# One carbon pool by folate - Porphyromonas cangingivalis
KEGG pathway pcag00670
Organism: Porphyromonas cangingivalis (Prokaryotes > Bacteria > Bacteroidota > Porphyromonas)
Genes are placed on KEGG's reference pathway by orthology. The organism may not use every step.
Class: Metabolism > Metabolism of cofactors and vitamins

C1-unit interconversion, prokaryotes (module M00140, complete in this genome):
1) Tetrahydrofolate <=> 5,10-Methylenetetrahydrofolate. 5,10-Methylenetetrahydrofolate + Glycine + H2O <=> Tetrahydrofolate + L-Serine (R00945, EC 2.1.2.1). Catalysed by glycine hydroxymethyltransferase: glyA (NCTC12856_01313).
2) 5,10-Methylenetetrahydrofolate <=> 5,10-Methenyltetrahydrofolate. 5,10-Methylenetetrahydrofolate + NADP+ <=> 5,10-Methenyltetrahydrofolate + NADPH (R01220, EC 1.5.1.5). Catalysed by methylenetetrahydrofolate dehydrogenase (NADP+) / methenyltetrahydrofolate cyclohydrolase: folD (NCTC12856_00343).
3) 5,10-Methenyltetrahydrofolate <=> 10-Formyltetrahydrofolate. 5,10-Methenyltetrahydrofolate + H2O <=> 10-Formyltetrahydrofolate + H+ (R01655, EC 3.5.4.9). Catalysed by methylenetetrahydrofolate dehydrogenase (NADP+) / methenyltetrahydrofolate cyclohydrolase: folD; methenyltetrahydrofolate cyclohydrolase: fchA (NCTC12856_00369).
4) 10-Formyltetrahydrofolate <=> Tetrahydrofolate. Tetrahydrofolate + Formate + ATP <=> ADP + Orthophosphate + 10-Formyltetrahydrofolate (R00943, EC 6.3.4.3). Catalysed by formate--tetrahydrofolate ligase: fhs (NCTC12856_00714).

Further reactions:
L-Methionine => S-Adenosyl-L-methionine. Orthophosphate + Diphosphate + S-Adenosyl-L-methionine <=> ATP + L-Methionine + H2O (R00177, EC 2.5.1.6). Catalysed by S-adenosylmethionine synthetase: metK (NCTC12856_00404).
Tetrahydrofolate <=> 5,10-Methylenetetrahydrofolate. [Protein]-S8-aminomethyldihydrolipoyllysine + Tetrahydrofolate <=> Dihydrolipoylprotein + 5,10-Methylenetetrahydrofolate + Ammonia (R04125, EC 2.1.2.10). Catalysed by glycine cleavage system T protein (aminomethyltransferase): gcvT (NCTC12856_00191).
5,10-Methylenetetrahydrofolate <=> Dihydrofolate. dUMP + 5,10-Methylenetetrahydrofolate <=> Dihydrofolate + dTMP (R02101, EC 2.1.1.45). Catalysed by thymidylate synthase: thyA2 (NCTC12856_01109).
Dihydrofolate <=> Tetrahydrofolate. Tetrahydrofolate + NAD+ <=> Dihydrofolate + NADH + H+ (R00936, EC 1.5.1.3). Catalysed by dihydrofolate reductase: dhfrIII (NCTC12856_01108).
Dihydrofolate <=> Tetrahydrofolate. Tetrahydrofolate + NADP+ <=> Dihydrofolate + NADPH + H+ (R00939, EC 1.5.1.3). Catalysed by dihydrofolate reductase: dhfrIII.
5,10-Methenyltetrahydrofolate => Folinic acid. Folinic acid <=> 5,10-Methenyltetrahydrofolate + H2O (R02300, EC 2.1.2.10). Catalysed by glycine cleavage system T protein (aminomethyltransferase): gcvT.
Folinic acid => 5,10-Methenyltetrahydrofolate. ATP + Folinic acid + H+ <=> ADP + Orthophosphate + 5,10-Methenyltetrahydrofolate (R02301, EC 6.3.3.2). Catalysed by glutamate formiminotransferase / 5-formyltetrahydrofolate cyclo-ligase: NCTC12856_00371; 5-formyltetrahydrofolate cyclo-ligase: ygfA (NCTC12856_00112).
5-Formiminotetrahydrofolate <=> Tetrahydrofolate. 5-Formiminotetrahydrofolate + L-Glutamate <=> Tetrahydrofolate + N-Formimino-L-glutamate (R02287, EC 2.1.2.5). Catalysed by glutamate formiminotransferase / 5-formyltetrahydrofolate cyclo-ligase: NCTC12856_00371.
5,10-Methenyltetrahydrofolate => Tetrahydrofolate. 5'-Phosphoribosylglycinamide + 5,10-Methenyltetrahydrofolate + H2O <=> 5'-Phosphoribosyl-N-formylglycinamide + Tetrahydrofolate (R04326, EC 2.1.2.2). Catalysed by phosphoribosylglycinamide formyltransferase 1: purN (NCTC12856_01927).
Folinic acid => Tetrahydrofolate. Folinic acid + L-Glutamate <=> Tetrahydrofolate + N-Formyl-L-glutamate (R03189, EC 2.1.2.5). Catalysed by glutamate formiminotransferase / 5-formyltetrahydrofolate cyclo-ligase: NCTC12856_00371.
10-Formyltetrahydrofolate <=> Tetrahydrofolate. 10-Formyltetrahydrofolate + 5'-Phosphoribosylglycinamide <=> Tetrahydrofolate + 5'-Phosphoribosyl-N-formylglycinamide (R04325, EC 2.1.2.2). Catalysed by phosphoribosylglycinamide formyltransferase 1: purN.
10-Formyltetrahydrofolate <=> Tetrahydrofolate. 10-Formyltetrahydrofolate + 1-(5'-Phosphoribosyl)-5-amino-4-imidazolecarboxamide <=> Tetrahydrofolate + 1-(5'-Phosphoribosyl)-5-formamido-4-imidazolecarboxamide (R04560, EC 2.1.2.3). Catalysed by phosphoribosylaminoimidazolecarboxamide formyltransferase / IMP cyclohydrolase: purH (NCTC12856_00611).
Folate => Tetrahydrofolate. Tetrahydrofolate + 2 NAD+ <=> Folate + 2 NADH + 2 H+ (R00937, EC 1.5.1.3). Catalysed by dihydrofolate reductase: dhfrIII.
Folate => Tetrahydrofolate. Tetrahydrofolate + 2 NADP+ <=> Folate + 2 NADPH + 2 H+ (R00940, EC 1.5.1.3). Catalysed by dihydrofolate reductase: dhfrIII.
Folate <=> Dihydrofolate. Dihydrofolate + NAD+ <=> Folate + NADH + H+ (R02235, EC 1.5.1.3). Catalysed by dihydrofolate reductase: dhfrIII.
Folate <=> Dihydrofolate. Dihydrofolate + NADP+ <=> Folate + NADPH + H+ (R02236, EC 1.5.1.3). Catalysed by dihydrofolate reductase: dhfrIII.

Other genes on the map:
gcvP (NCTC12856_00639): Glycine dehydrogenase [decarboxylating] [K00281; EC 1.4.4.2]
lpd (NCTC12856_00578): Dihydrolipoyl dehydrogenase [K00382; EC 1.8.1.4]
gcvH (NCTC12856_01807): Octanoyl/lipoyl carrier protein [K02437]

Modules complete in this genome:
Tetrahydrofolate biosynthesis, GTP => THF (M00126)
C1-unit interconversion, prokaryotes (M00140)
Glycine cleavage system (M00621)
